Organism: Candidatus Hamiltonella defensa Bemisia tabaci MEAM1, genome GCF_002285855.1 (Gammaproteobacteria); 2 of 4 orthologous groups of one pathway present.

- TamB, Autotransporter translocation and assembly protein TamB (COG2911): BA171_RS00365 (WP_046493620.1, 1271 aa)
- EstA, Secreted esterase EstA, contains T5SS autotransporter beta-barrel domain (COG5571): BA171_RS06345 (WP_059108211.1, 383 aa)
Not found in this genome: FhaC (COG2831), Hia (COG5295)

Pathway or system: Type V secretion system.
